Pentose and glucuronate interconversion in Nocardia flavorosea

Class: Carbohydrate metabolism. Proteins placed by automatic annotation (unreviewed entries).

Member: glucuronate isomerase (EC 5.3.1.12). Genes: uxaC (HGA15_19990, A0A846YN88)
  D-glucuronate = D-fructuronate [RHEA:13049]
